NAD metabolism in Klebsiella michiganensis MGH87
Subsystem of AGORA2 Klebsiella michiganensis MGH87, a genome-scale metabolic model of Klebsiella michiganensis MGH87, version 2.01. It holds 19 reactions and 18 genes.
Reactions are grouped by the subsystem they have in other AGORA2 strains.

- L-aspartate + H2O + O2 => Hydrogen peroxide + Ammonium + Oxaloacetate in the cytoplasm. L-aspartate oxidase (EC 1.4.3.16), encoded by Klebsiella_michiganensis_MGH87__.RAST.CDS.6034. MetaNetX MNXR81763.
- L-aspartate + Fumarate => H+ + Iminoaspartate + Succinate in the cytoplasm. L-aspartate oxidase (EC 1.4.3.16), no gene assigned.
- Dihydroxyacetone phosphate + Iminoaspartate => 2 H2O + phosphate + quinolinate(2-) in the cytoplasm. quinolinate synthase (EC 4.1.99.-), encoded by Klebsiella_michiganensis_MGH87__.RAST.CDS.724. MetaNetX MNXR84092.
- 2 H+ + 5-Phospho-alpha-D-ribose 1-diphosphate + quinolinate(2-) => CO2 + Nicotinate D-ribonucleotide + Diphosphate in the cytoplasm. Nicotinate-Nucleotide Diphosphorylase (Carboxylating) (EC 2.4.2.19), encoded by Klebsiella_michiganensis_MGH87__.RAST.CDS.5030. Rhea 12736; KEGG R03348; MetaNetX MNXR101980.
- ATP + H+ + Nicotinate D-ribonucleotide => Deamino-NAD+ + Diphosphate in the cytoplasm. Nicotinate-Nucleotide Adenylyltransferase (EC 2.7.7.1, 2.7.7.18), encoded by Klebsiella_michiganensis_MGH87__.RAST.CDS.627. Rhea 22863; KEGG R03005; MetaNetX MNXR101978.
- ATP + Deamino-NAD+ + Ammonium => AMP + H+ + NAD+ + Diphosphate in the cytoplasm. NAD synthase (nh3) (EC 6.3.1.5, 6.3.5.1), encoded by Klebsiella_michiganensis_MGH87__.RAST.CDS.1365. Rhea 21191; KEGG R00189; MetaNetX MNXR101897.
- 5,6-Dimethylbenzimidazole + Nicotinate D-ribonucleotide => N1-(5-Phospho-alpha-D-ribosyl)-5,6-dimethylbenzimidazole + H+ + Nicotinate in the cytoplasm. Nicotinate-nucleotide dimethylbenzimidazole phosphoribosyltransferase (EC 2.4.2.21), encoded by Klebsiella_michiganensis_MGH87__.RAST.CDS.2839. MetaNetX MNXR3837.
- H+ + Nicotinate + 5-Phospho-alpha-D-ribose 1-diphosphate => Nicotinate D-ribonucleotide + Diphosphate in the cytoplasm. NAPRTase (EC 2.4.2.11), encoded by Klebsiella_michiganensis_MGH87__.RAST.CDS.942. MetaNetX MNXR101910.
- H2O + Nicotinate D-ribonucleotide => Nicotinate D-ribonucleoside + phosphate in the cytoplasm. Nicotinate D-Ribonucleotide Phosphohydrolase (EC 3.1.3.-, 3.1.3.5), encoded by Klebsiella_michiganensis_MGH87__.RAST.CDS.307. Rhea 30938; KEGG R03346; MetaNetX MNXR102027.
- H+ + Nicotinate + alpha-D-Ribose 1-phosphate <=> Nicotinate D-ribonucleoside + phosphate in the cytoplasm. nucleotide phosphatase (EC 2.4.2.1), encoded by Klebsiella_michiganensis_MGH87__.RAST.CDS.1309 or Klebsiella_michiganensis_MGH87__.RAST.CDS.4882. MetaNetX MNXR3856.
- L-aspartate + O2 => Hydrogen peroxide + H+ + Iminoaspartate in the cytoplasm. L-aspartate oxidase (EC 1.4.3.16), encoded by Klebsiella_michiganensis_MGH87__.RAST.CDS.6034. MetaNetX MNXR81767.
- ATP + NAD+ => ADP + H+ + NADP+ in the cytoplasm. NAD Kinase (EC 2.7.1.23), encoded by Klebsiella_michiganensis_MGH87__.RAST.CDS.2593. Rhea 18632; KEGG R00104; MetaNetX MNXR101882.
- dTTP + NAD+ => dTDP + H+ + NADP+ in the cytoplasm. NAD kinase (dTTP) (EC 2.7.1.23), encoded by Klebsiella_michiganensis_MGH87__.RAST.CDS.2593. MetaNetX MNXR94325.
- NAD+ + NADPH <=> NADH + NADP+ in the cytoplasm. NAD(P) transhydrogenase (B-specific) (EC 1.6.1.1), encoded by Klebsiella_michiganensis_MGH87__.RAST.CDS.6525 or Klebsiella_michiganensis_MGH87__.RAST.CDS.2207 or Klebsiella_michiganensis_MGH87__.RAST.CDS.2206. MetaNetX MNXR3771.
- ATP + H+ + NMN => NAD+ + Diphosphate in the cytoplasm. nicotinamide-nucleotide adenylyltransferase (EC 2.7.7.1, 2.7.7.18), encoded by Klebsiella_michiganensis_MGH87__.RAST.CDS.4887. Rhea 21363; KEGG R00137; MetaNetX MNXR95841.
- ADP + H+ + NMN => ATP + N-Ribosylnicotinamide in the cytoplasm. NMN phosphatase (EC 3.1.3.2), encoded by Klebsiella_michiganensis_MGH87__.RAST.CDS.4887. MetaNetX MNXR4644.
- phosphate + N-Ribosylnicotinamide <=> H+ + Nicotinamide + alpha-D-Ribose 1-phosphate in the cytoplasm. Purine-Nucleoside Phosphorylase (EC 2.4.2.-, 2.4.2.1), encoded by Klebsiella_michiganensis_MGH87__.RAST.CDS.4882 or Klebsiella_michiganensis_MGH87__.RAST.CDS.1309 or Klebsiella_michiganensis_MGH87__.RAST.CDS.4278. KEGG R02294; MetaNetX MNXR103048.
- H+ + Nicotinamide + 5-Phospho-alpha-D-ribose 1-diphosphate => NMN + Diphosphate in the cytoplasm. Nicotinamide Ribotide (NMN) Synthetase (EC 2.4.2.12), encoded by Klebsiella_michiganensis_MGH87__.RAST.CDS.3652. Rhea 16152; KEGG R01271; MetaNetX MNXR101911.
- H2O + Nicotinamide => Nicotinate + Ammonium in the cytoplasm. nicotinamidase (EC 3.5.1.19), encoded by Klebsiella_michiganensis_MGH87__.RAST.CDS.1336. MetaNetX MNXR83458.

Genes: Klebsiella_michiganensis_MGH87__.RAST.CDS.6034, Klebsiella_michiganensis_MGH87__.RAST.CDS.2593, Klebsiella_michiganensis_MGH87__.RAST.CDS.1365, Klebsiella_michiganensis_MGH87__.RAST.CDS.942, Klebsiella_michiganensis_MGH87__.RAST.CDS.4887, Klebsiella_michiganensis_MGH87__.RAST.CDS.3652, Klebsiella_michiganensis_MGH87__.RAST.CDS.1336, Klebsiella_michiganensis_MGH87__.RAST.CDS.627, Klebsiella_michiganensis_MGH87__.RAST.CDS.2839, Klebsiella_michiganensis_MGH87__.RAST.CDS.5030, Klebsiella_michiganensis_MGH87__.RAST.CDS.1309, Klebsiella_michiganensis_MGH87__.RAST.CDS.4882, Klebsiella_michiganensis_MGH87__.RAST.CDS.307, Klebsiella_michiganensis_MGH87__.RAST.CDS.4278, Klebsiella_michiganensis_MGH87__.RAST.CDS.724, Klebsiella_michiganensis_MGH87__.RAST.CDS.6525, Klebsiella_michiganensis_MGH87__.RAST.CDS.2207, Klebsiella_michiganensis_MGH87__.RAST.CDS.2206